A KEGG organism pathway
Organism: Pogoniulus pusillus (red-fronted tinkerbird) (Eukaryotes > Animals > Birds > other Telluraves)
The steps and any description are KEGG's general ones. This genome's genes are matched to them by orthology.
Only part of this genome's gene assignments is listed here.

Reaction sequence 1
1) Acetyl-CoA <=> Acetoacetyl-CoA. 2 Acetyl-CoA <=> CoA + Acetoacetyl-CoA (R00238, EC 2.3.1.9). Catalysed by acetyl-CoA C-acetyltransferase: ACAT2 (135183349), ACAT1 (135190153).
2) Acetoacetyl-CoA + Acetyl-CoA => (S)-3-Hydroxy-3-methylglutaryl-CoA. (S)-3-Hydroxy-3-methylglutaryl-CoA + CoA <=> Acetyl-CoA + H2O + Acetoacetyl-CoA (R01978, EC 2.3.3.10). Catalysed by hydroxymethylglutaryl-CoA synthase: HMGCS2 (135177854), HMGCS1 (135193156).
3) (S)-3-Hydroxy-3-methylglutaryl-CoA => (R)-Mevalonate. (R)-Mevalonate + CoA + 2 NADP+ <=> (S)-3-Hydroxy-3-methylglutaryl-CoA + 2 NADPH + 2 H+ (R02082, EC 1.1.1.34). Catalysed by hydroxymethylglutaryl-CoA reductase (NADPH): HMGCR (135193269).
4) (R)-Mevalonate => (R)-5-Phosphomevalonate. ATP + (R)-Mevalonate <=> ADP + (R)-5-Phosphomevalonate (R02245, EC 2.7.1.36). Catalysed by mevalonate kinase: MVK (135188777).
5) (R)-5-Phosphomevalonate => (R)-5-Diphosphomevalonate. ATP + (R)-5-Phosphomevalonate <=> ADP + (R)-5-Diphosphomevalonate (R03245, EC 2.7.4.2). Catalysed by phosphomevalonate kinase: PMVK (135192771).
6) (R)-5-Diphosphomevalonate => Isopentenyl diphosphate. ATP + (R)-5-Diphosphomevalonate <=> ADP + Orthophosphate + Isopentenyl diphosphate + CO2 (R01121, EC 4.1.1.33). Catalysed by diphosphomevalonate decarboxylase: MVD (135184396).
7) Isopentenyl diphosphate <=> Dimethylallyl diphosphate (R01123, EC 5.3.3.2). Catalysed by isopentenyl-diphosphate Delta-isomerase: IDI1 (135185648).

Reaction sequence 2
1) Dimethylallyl diphosphate + Isopentenyl diphosphate => Geranyl diphosphate. Dimethylallyl diphosphate + Isopentenyl diphosphate <=> Diphosphate + Geranyl diphosphate (R01658, EC 2.5.1.1). Catalysed by farnesyl diphosphate synthase: FDPS (135192768); geranylgeranyl diphosphate synthase, type III: GGPS1 (135183507).
2) Geranyl diphosphate + Isopentenyl diphosphate => trans,trans-Farnesyl diphosphate. Geranyl diphosphate + Isopentenyl diphosphate <=> Diphosphate + trans,trans-Farnesyl diphosphate (R02003, EC 2.5.1.10). Catalysed by farnesyl diphosphate synthase: FDPS; geranylgeranyl diphosphate synthase, type III: GGPS1.
3) trans,trans-Farnesyl diphosphate + Isopentenyl diphosphate => Geranylgeranyl diphosphate. trans,trans-Farnesyl diphosphate + Isopentenyl diphosphate <=> Diphosphate + Geranylgeranyl diphosphate (R02061, EC 2.5.1.29). Catalysed by geranylgeranyl diphosphate synthase, type III: GGPS1.

Further reactions
- trans,trans-Farnesyl diphosphate => ditrans,polycis-Polyprenyl diphosphate. trans,trans-Farnesyl diphosphate + n Isopentenyl diphosphate <=> ditrans,polycis-Polyprenyl diphosphate + n Diphosphate (R05556, EC 2.5.1.87). Catalysed by ditrans,polycis-polyprenyl diphosphate synthase: DHDDS (135190894); dehydrodolichyl diphosphate syntase complex subunit NUS1: NUS1 (135189636).
- trans,trans-Farnesyl diphosphate => all-trans-Decaprenyl diphosphate. trans,trans-Farnesyl diphosphate + 7 Isopentenyl diphosphate <=> all-trans-Decaprenyl diphosphate + 7 Diphosphate (R09249, EC 2.5.1.91). Catalysed by decaprenyl-diphosphate synthase subunit 1: PDSS1 (135185709); decaprenyl-diphosphate synthase subunit 2: PDSS2 (135189600).
- trans,trans-Farnesyl diphosphate => S-Farnesyl protein. trans,trans-Farnesyl diphosphate + Protein-cysteine <=> S-Farnesyl protein + Diphosphate (R09844, EC 2.5.1.58). Catalysed by protein farnesyltransferase subunit beta: FNTB (135186005); protein farnesyltransferase/geranylgeranyltransferase type-1 subunit alpha: FNTA (135173340).
- S-Farnesyl protein => Protein C-terminal S-farnesyl-L-cysteine. S-Farnesyl protein + H2O <=> Protein C-terminal S-farnesyl-L-cysteine + Peptide (R09845, EC 3.4.24.84). Catalysed by STE24 endopeptidase: ZMPSTE24 (135190773).
- Protein C-terminal S-farnesyl-L-cysteine => Protein C-terminal S-farnesyl-L-cysteine methyl ester. S-Adenosyl-L-methionine + Protein C-terminal S-farnesyl-L-cysteine <=> S-Adenosyl-L-homocysteine + Protein C-terminal S-farnesyl-L-cysteine methyl ester (R04496, EC 2.1.1.100). Catalysed by protein-S-isoprenylcysteine O-methyltransferase: ICMT (135190672).

Name of this pathway: Terpenoid backbone biosynthesis - Pogoniulus pusillus (red-fronted tinkerbird)
KEGG pathway ppus00900
Class: Metabolism > Metabolism of terpenoids and polyketides

Terpenoids, also known as isoprenoids, are a large class of natural products consisting of isoprene (C5) units. There are two biosynthetic pathways, the mevalonate pathway and the non-mevalonate pathway or the MEP/DOXP pathway, for the terpenoid building blocks: isopentenyl diphosphate (IPP) and dimethylallyl diphosphate (DMAPP). The action of prenyltransferases then generates higher-order building blocks: geranyl diphosphate (GPP), farsenyl diphosphate (FPP), and geranylgeranyl diphosphate (GGPP), which are the precursors of monoterpenoids (C10), sesquiterpenoids (C15), and diterpenoids (C20), respectively. Condensation of these building blocks gives rise to the precursors of sterols (C30) and carotenoids (C40). The MEP/DOXP pathway is absent in higher animals and fungi, but in green plants the MEP/DOXP and mevalonate pathways co-exist in separate cellular compartments. The MEP/DOXP pathway, operating in the plastids, is responsible for the formation of essential oil monoterpenes and linalyl acetate, some sesquiterpenes, diterpenes, and carotenoids and phytol. The mevalonate pathway, operating in the cytosol, gives rise to triterpenes, sterols, and most sesquiterpenes.

Modules complete in this genome
- C10-C20 isoprenoid biosynthesis, non-plant eukaryotes (M00367)
- C5 isoprenoid biosynthesis, mevalonate pathway (M00095)
